Pathway: Vitamin B6 metabolism - Streptomyces vinaceus
KEGG pathway svn00750
Organism: Streptomyces vinaceus (Prokaryotes > Bacteria > Actinomycetota > Streptomyces)
Derived from the reference map by orthology, which does not show that the pathway is active here.
Class: Metabolism > Metabolism of cofactors and vitamins

Reactions
* 2-Oxo-3-hydroxy-4-phosphobutanoate <=> O-Phospho-4-hydroxy-L-threonine. O-Phospho-4-hydroxy-L-threonine + 2-Oxoglutarate <=> 2-Oxo-3-hydroxy-4-phosphobutanoate + L-Glutamate (R05085, EC 2.6.1.52). Catalysed by phosphoserine aminotransferase: serC (CP980_18970).
* Pyridoxine phosphate => Pyridoxal phosphate. Pyridoxine phosphate + Oxygen <=> Hydrogen peroxide + Pyridoxal phosphate (R00278, EC 1.4.3.5). Catalysed by pyridoxamine 5'-phosphate oxidase: CP980_04865, pdxH (CP980_19030), CP980_19220.
* D-Ribose 5-phosphate + D-Glyceraldehyde 3-phosphate + L-Glutamine => Pyridoxal phosphate. D-Ribose 5-phosphate + D-Glyceraldehyde 3-phosphate + L-Glutamine <=> Pyridoxal phosphate + L-Glutamate + 3 H2O + Orthophosphate (R10089, EC 4.3.3.6). Catalysed by pyridoxal 5'-phosphate synthase pdxS subunit: pdxS (CP980_27150); pyridoxal 5'-phosphate synthase pdxT subunit: pdxT (CP980_27155).
* O-Phospho-4-hydroxy-L-threonine => 4-Hydroxy-L-threonine. O-Phospho-4-hydroxy-L-threonine + H2O <=> 4-Hydroxy-L-threonine + Orthophosphate (R05086, EC 4.2.3.1). Catalysed by threonine synthase: CP980_10730, CP980_12185, CP980_18670.
* Pyridoxine <=> Pyridoxal. Pyridoxine + NADP+ <=> Pyridoxal + NADPH + H+ (R01708, EC 1.1.1.65). Catalysed by pyridoxine 4-dehydrogenase: CP980_03910, CP980_07320.
* Pyridoxine <=> Pyridoxal. Pyridoxine + Oxygen <=> Pyridoxal + Hydrogen peroxide (R01711, EC 1.4.3.5). Catalysed by pyridoxamine 5'-phosphate oxidase: CP980_04865, pdxH, CP980_19220.
* Pyridoxamine phosphate => Pyridoxal phosphate. Pyridoxamine phosphate + H2O + Oxygen <=> Pyridoxal phosphate + Ammonia + Hydrogen peroxide (R00277, EC 1.4.3.5). Catalysed by pyridoxamine 5'-phosphate oxidase: CP980_04865, pdxH, CP980_19220.
* Pyridoxamine <=> Pyridoxal. Pyridoxamine + H2O + Oxygen <=> Pyridoxal + Ammonia + Hydrogen peroxide (R01710, EC 1.4.3.5). Catalysed by pyridoxamine 5'-phosphate oxidase: CP980_04865, pdxH, CP980_19220.

Modules complete in this genome
* Pyridoxal phosphate biosynthesis, R5P + glyceraldehyde-3P + glutamine => pyridoxal-P (M00916)
